Heme biosynthesis in Bacterioplanes sanyensis NV9

Genome GCF_002237535.1 (Gammaproteobacteria); 13 of 14 orthologous groups present.

- GlnS, Glutamyl-tRNA synthetase (COG0008; EC 6.1.1.17): CHH28_RS15410 (WP_094061149.1, 561 aa), CHH28_RS15600 (WP_094061184.1, 502 aa), CHH28_RS19370 (WP_094061859.1, 306 aa)
  tRNA(Glu) + L-glutamate + ATP = L-glutamyl-tRNA(Glu) + AMP + diphosphate
- HemA, Glutamyl-tRNA reductase (COG0373; EC 1.2.1.70): CHH28_RS00160 (WP_094058410.1, 425 aa)
  (S)-4-amino-5-oxopentanoate + tRNA(Glu) + NADP(+) = L-glutamyl-tRNA(Glu) + NADPH + H(+)
- HemL, Glutamate-1-semialdehyde aminotransferase (COG0001; EC 5.4.3.8): CHH28_RS05790 (WP_199244012.1, 431 aa), CHH28_RS10915 (WP_094060337.1, 450 aa)
  (S)-4-amino-5-oxopentanoate = 5-aminolevulinate
- HemB, Delta-aminolevulinic acid dehydratase (porphobilinogen synthase) (COG0113; EC 4.2.1.24): CHH28_RS05265 (WP_094059329.1, 336 aa)
  2 5-aminolevulinate = porphobilinogen + 2 H2O + H(+)
- HemC, Porphobilinogen deaminase (COG0181; EC 2.5.1.61): CHH28_RS03795 (WP_094061975.1, 313 aa)
  4 porphobilinogen + H2O = hydroxymethylbilane + 4 NH4(+)
- HemD, Uroporphyrinogen-III synthase (COG1587; EC 4.2.1.75): CHH28_RS03790 (WP_094059057.1, 244 aa)
  hydroxymethylbilane = uroporphyrinogen III + H2O
- HemE, Uroporphyrinogen-III decarboxylase (COG0407; EC 4.1.1.37): CHH28_RS01640 (WP_094058678.1, 354 aa)
  uroporphyrinogen III + 4 H(+) = coproporphyrinogen III + 4 CO2
- HemF, Coproporphyrinogen III oxidase, oxygen-dependent (COG0408; EC 1.3.3.3): CHH28_RS04585 (WP_094059201.1, 312 aa)
  coproporphyrinogen III + O2 + 2 H(+) = protoporphyrinogen IX + 2 CO2 + 2 H2O
- HemN, Coproporphyrinogen III oxidase, SAM-dependent (COG0635; EC 1.3.98.3): CHH28_RS06510 (WP_094059551.1, 378 aa), CHH28_RS16880 (WP_094061419.1, 458 aa)
  coproporphyrinogen III + 2 S-adenosyl-L-methionine = protoporphyrinogen IX + 2 5'-deoxyadenosine + 2 L-methionine + 2 CO2
- FldA, Protoporphyrinogen IX dehydrogenase (menaquionone) (COG0716; EC 1.3.5.3): CHH28_RS06325 (WP_094059515.1, 175 aa), CHH28_RS19650 (WP_094061909.1, 151 aa)
  protoporphyrinogen IX + 3 a quinone = protoporphyrin IX + 3 a quinol
- HemJ, Protoporphyrinogen oxidase HemJ (COG1981; EC 1.3.99.-): CHH28_RS05795 (WP_094059425.1, 140 aa)
- HemH, Protoheme ferro-lyase (ferrochelatase) (COG0276; EC 4.99.1.1): CHH28_RS19245 (WP_233243669.1, 327 aa)
- CysG2, Siroheme synthase (precorrin-2 oxidase/ferrochelatase domain) (COG1648; EC 1.3.1.76): CHH28_RS14330 (WP_094060952.1, 455 aa)
  precorrin-2 + NAD(+) = sirohydrochlorin + NADH + 2 H(+)
Not found in this genome: HemY (COG1232)
